L-proline biosynthesis in Hydrogenobacter hydrogenophilus

Class: Amino-acid biosynthesis. Proteins placed by automatic annotation (unreviewed entries).

Sub-pathway: L-glutamate 5-semialdehyde from L-glutamate
Step 1 of 2: glutamate 5-kinase (EC 2.7.2.11). Genes: proB (SAMN06265353_1038, A0A285NZG9)
  L-glutamate + ATP = L-glutamyl 5-phosphate + ADP [RHEA:14877]
Step 2 of 2: glutamate-5-semialdehyde dehydrogenase (EC 1.2.1.41). Genes: proA (SAMN06265353_1035, A0A285NZ74)
  L-glutamate 5-semialdehyde + phosphate + NADP(+) = L-glutamyl 5-phosphate + NADPH + H(+) [RHEA:19541]

Sub-pathway: L-proline from L-glutamate 5-semialdehyde
Step 1 of 1: pyrroline-5-carboxylate reductase (EC 1.5.1.2). Genes: proC (SAMN06265353_0412, A0A285NRF6)
  L-proline + NAD(+) = (S)-1-pyrroline-5-carboxylate + NADH + 2 H(+) [RHEA:14105]
  L-proline + NADP(+) = (S)-1-pyrroline-5-carboxylate + NADPH + 2 H(+) [RHEA:14109]
